Pathway: Inositol phosphate metabolism - Neopusillimonas aestuarii
KEGG pathway pud00562
Organism: Neopusillimonas aestuarii (Prokaryotes > Bacteria > Betaproteobacteria > Neopusillimonas)
The steps and any description are KEGG's general ones. This genome's genes are matched to them by orthology.
Only part of this genome's gene assignments is listed here.
Class: Metabolism > Carbohydrate metabolism

[Reactions]
1D-myo-Inositol 3-phosphate => myo-Inositol. 1D-myo-Inositol 3-phosphate + H2O <=> myo-Inositol + Orthophosphate (R01187, EC 3.1.3.25). Catalysed by myo-inositol-1(or 4)-monophosphatase: G9Q38_13315, G9Q38_13885.
Inositol 1-phosphate => myo-Inositol. Inositol 1-phosphate + H2O <=> myo-Inositol + Orthophosphate (R01185, EC 3.1.3.25). Catalysed by myo-inositol-1(or 4)-monophosphatase: G9Q38_13315, G9Q38_13885.
Glycerone phosphate => D-Glyceraldehyde 3-phosphate. D-Glyceraldehyde 3-phosphate <=> Glycerone phosphate (R01015, EC 5.3.1.1). Catalysed by triosephosphate isomerase (TIM): G9Q38_07735.
myo-Inositol 4-phosphate => myo-Inositol. myo-Inositol 4-phosphate + H2O <=> myo-Inositol + Orthophosphate (R01186, EC 3.1.3.25). Catalysed by myo-inositol-1(or 4)-monophosphatase: G9Q38_13315, G9Q38_13885.
